Pentose phosphate pathway in Sphingomonas rhizophila

Class: Carbohydrate degradation. Proteins placed by automatic annotation (unreviewed entries).

Sub-pathway: D-glyceraldehyde 3-phosphate and beta-D-fructose 6-phosphate from D-ribose 5-phosphate and D-xylulose 5-phosphate (non-oxidative stage)
Step 2 of 3: transaldolase (EC 2.2.1.2). Genes: fsa (H9L12_06765, A0A7G9S8C3)
  D-sedoheptulose 7-phosphate + D-glyceraldehyde 3-phosphate = D-erythrose 4-phosphate + beta-D-fructose 6-phosphate [RHEA:17053]

Sub-pathway: D-ribulose 5-phosphate from D-glucose 6-phosphate (oxidative stage)
Step 1 of 3: glucose-6-phosphate dehydrogenase (NADP(+)) (EC 1.1.1.49); glucose-6-phosphate dehydrogenase [NAD(P)(+)] (EC 1.1.1.363). Genes: zwf (H9L12_01600, A0A7G9SBY1)
  D-glucose 6-phosphate + NADP(+) = 6-phospho-D-glucono-1,5-lactone + NADPH + H(+) [RHEA:15841]
Step 2 of 3: 6-phosphogluconolactonase (EC 3.1.1.31). Genes: pgl (H9L12_01605, A0A7G9SBY2)
  6-phospho-D-glucono-1,5-lactone + H2O = 6-phospho-D-gluconate + H(+) [RHEA:12556]
